Organism: Selaginella moellendorffii
Source: MapMan bin assignment (PLAZA 5.0)

Pre-40S nuclear assembly (28):
SMO089G0012, SMO118G0432, SMO119G0317, SMO137G0021, SMO144G0213, SMO146G0006, SMO146G0033, SMO146G0364, SMO196G0176, SMO203G0067, SMO228G0036, SMO234G0023, SMO275G0031, SMO302G0020, SMO338G0043, SMO347G0106, SMO347G0575, SMO356G0696, SMO356G0724, SMO358G0130, SMO358G0582, SMO358G0628, SMO361G0562, SMO367G0656, SMO367G0860,
SMO367G0994, SMO367G1111, SMO367G1131

Pre-40S nuclear export (3):
SMO203G0211, SMO353G0217, SMO367G1003

MapMan bin: Protein biosynthesis > ribosome biogenesis > small ribosomal subunit (SSU) > SSU processome
Identifier: 17.1.3.2
Parent bin: Protein biosynthesis > ribosome biogenesis > small ribosomal subunit (SSU)
Child terms with annotated genes: Protein biosynthesis > ribosome biogenesis > small ribosomal subunit (SSU) > SSU processome > pre-40S ribosomal subunit nuclear assembly (28); Protein biosynthesis > ribosome biogenesis > small ribosomal subunit (SSU) > SSU processome > pre-40S ribosomal subunit nuclear export (3)
